Path2Models BMID000000141402: Riboflavin metabolism
Organism: Burkholderia sp. (strain 383)
15 reactions and 28 genes.
The model assigns no subsystems; reactions are grouped by the KEGG pathway of their KEGG reaction, so a group may be only a fragment of its pathway. Arrows are two-way because the pipeline did not curate directions.

- 2 H2O + 2 1,4-benzoquinone <=> 2 hydroquinone + dioxygen in the intracellular. Hydroquinone:oxygen oxidoreductase (EC 1.14.18.1), encoded by Bcep18194_C6986.
- 5,6-dimethylbenzimidazole + H2O + D-erythrose 4-phosphate(2-) <=> FMNH2 + dioxygen in the intracellular. R09083 (EC 1.14.99.40), encoded by Bcep18194_A3917.
- 2 H(+) + flavin mononucleotide + NADPH <=> FMNH2 + NADP(+) in the intracellular. FMNH2:NADP+ oxidoreductase (EC 1.5.1.-, 1.5.1.29, 1.5.1.38, 1.5.1.39), encoded by Bcep18194_C7714 or MetaCyc_GHLS_6644_MONOMER or MetaCyc_GHLS_7798_MONOMER or MetaCyc_GHLS_3423_MONOMER or MetaCyc_GHLS_5873_MONOMER.
- 2 H(+) + NADH(2-) + flavin mononucleotide <=> FMNH2 + NAD(+) in the intracellular. FMNH2:NAD+ oxidoreductase (EC 1.5.1.-, 1.5.1.29, 1.5.1.39, 1.5.1.41, 1.5.1.42), encoded by Bcep18194_C7714.
- H(+) + 5-amino-6-(5-phospho-D-ribosylamino)uracil + NADPH <=> 5-amino-6-(5-phospho-D-ribitylamino)uracil + NADP(+) in the intracellular. 5-amino-6-(5-phosphoribitylamino)uracil:NADP+ 1'-oxidoreductase (EC 1.1.1.193), encoded by Bcep18194_A4064 or MetaCyc_GHLS_906_MONOMER.
- 5-amino-6-(D-ribitylamino)uracil + phosphate <=> 5-amino-6-(5-phospho-D-ribitylamino)uracil + H2O in the intracellular. R07280 (EC 3.1.3.-), no gene assigned.
- H(+) + ATP + flavin mononucleotide <=> diphosphate(3-) + FAD in the intracellular. ATP:FMN adenylyltransferase (EC 2.7.7.2), encoded by Bcep18194_A5843 or MetaCyc_GHLS_2730_MONOMER.
- 3 H2O + GTP <=> 2 H(+) + diphosphate(3-) + formate + 2,5-diamino-4-hydroxy-6-(5-phosphonatoribosylamino)pyrimidine(3-) in the intracellular. GTP 7,8-8,9-dihydrolase (diphosphate-forming) (EC 3.5.4.25), encoded by Bcep18194_A4058 or Bcep18194_B1027 or Bcep18194_B1621 or MetaCyc_GHLS_7049_MONOMER or MetaCyc_GHLS_4446_MONOMER or MetaCyc_GHLS_5040_MONOMER or MetaCyc_GHLS_900_MONOMER.
- H(+) + H2O + 2,5-diamino-4-hydroxy-6-(5-phosphonatoribosylamino)pyrimidine(3-) <=> NH4(+) + 5-amino-6-(5-phospho-D-ribosylamino)uracil in the intracellular. 2,5-Diamino-6-hydroxy-4-(5-phosphoribosylamino)-pyrimidine 2-aminohydrolase (EC 3.5.4.26), encoded by Bcep18194_A4064 or MetaCyc_GHLS_906_MONOMER.
- H(+) + 1-deoxy-L-glycero-tetrulose 4-phosphate + formate <=> D-ribulose 5-phosphate(2-) in the intracellular. D-ribulose 5-phosphate formate-lyase (L-3,4-dihydroxybutan-2-one 4-phosphate-forming) (EC 4.1.99.12), encoded by Bcep18194_A4058 or Bcep18194_A6016 or Bcep18194_B1621 or MetaCyc_GHLS_2904_MONOMER.
- H(+) + flavin mononucleotide + ADP <=> riboflavin + ATP in the intracellular. ATP:riboflavin 5'-phosphotransferase (EC 2.7.1.26), encoded by Bcep18194_A5843 or MetaCyc_GHLS_2730_MONOMER.
- H(+) + riboflavin + 5-amino-6-(D-ribitylamino)uracil <=> H(+) + 2 6,7-dimethyl-8-(1-D-ribityl)lumazine in the intracellular. 6,7-Dimethyl-8-(1-D-ribityl)lumazine:6,7-dimethyl-8-(1-D-ribityl)lumazine 2,3-butanediyltransferase (EC 2.5.1.9), encoded by Bcep18194_A4063 or Bcep18194_B2300 or MetaCyc_GHLS_4944_MONOMER or MetaCyc_GHLS_5720_MONOMER or MetaCyc_GHLS_899_MONOMER or MetaCyc_GHLS_905_MONOMER.
- H(+) + 6,7-dimethyl-8-(1-D-ribityl)lumazine + 2 H2O + phosphate <=> H(+) + 1-deoxy-L-glycero-tetrulose 4-phosphate + 5-amino-6-(D-ribitylamino)uracil in the intracellular. 5-amino-6-(D-ribitylamino)uracil butanedionetransferase (EC 2.5.1.78, 2.5.1.9), encoded by Bcep18194_A4057 or Bcep18194_B1525 or MetaCyc_GHLS_899_MONOMER.
- H(+) + CDP + flavin mononucleotide <=> riboflavin + CTP(3-) in the intracellular. CTP:riboflavin 5'-phosphotransferase (EC 2.7.1.161), encoded by Bcep18194_A5843.
- 3 H2O + GTP <=> 2 H(+) + 2-amino-5-formylamino-6-(1-D-ribosylamino)pyrimidin-4(3H)-one 5'-phosphate + 2 phosphate in the intracellular. GTP 8,9-hydrolase (phosphate-forming) (EC 3.5.4.29), encoded by MetaCyc_GHLS_7049_MONOMER.

Genes: Bcep18194_A4058, Bcep18194_A6016, Bcep18194_B1621, MetaCyc_GHLS_2904_MONOMER, Bcep18194_C6986, Bcep18194_A5843, MetaCyc_GHLS_2730_MONOMER, Bcep18194_B1027, MetaCyc_GHLS_7049_MONOMER, MetaCyc_GHLS_4446_MONOMER, MetaCyc_GHLS_5040_MONOMER, MetaCyc_GHLS_900_MONOMER, Bcep18194_A4064, MetaCyc_GHLS_906_MONOMER, Bcep18194_A4057, Bcep18194_B1525, MetaCyc_GHLS_899_MONOMER, Bcep18194_A4063, Bcep18194_B2300, MetaCyc_GHLS_4944_MONOMER, MetaCyc_GHLS_5720_MONOMER, MetaCyc_GHLS_905_MONOMER, Bcep18194_C7714, MetaCyc_GHLS_6644_MONOMER, MetaCyc_GHLS_7798_MONOMER, MetaCyc_GHLS_3423_MONOMER, MetaCyc_GHLS_5873_MONOMER, Bcep18194_A3917